Organism: Mucor ambiguus. Proteins placed by automatic annotation (unreviewed entries).

Sub-pathway: precorrin-2 from uroporphyrinogen III
Step 1 of 1: uroporphyrinogen-III C-methyltransferase (EC 2.1.1.107); precorrin-2 dehydrogenase (EC 1.3.1.76). Genes: MAM1_0317c09599 (A0A0C9MRI2)
  uroporphyrinogen III + 2 S-adenosyl-L-methionine = precorrin-2 + 2 S-adenosyl-L-homocysteine + H(+) [RHEA:32459]
  precorrin-2 + NAD(+) = sirohydrochlorin + NADH + 2 H(+) [RHEA:15613]

Sub-pathway: sirohydrochlorin from precorrin-2
Step 1 of 1: precorrin-2 dehydrogenase (EC 1.3.1.76). Genes: MAM1_0276d09121 (A0A0C9MFT1), MAM1_0136c06284 (A0A0C9MHM8)
  precorrin-2 + NAD(+) = sirohydrochlorin + NADH + 2 H(+) [RHEA:15613]

Pathway: siroheme biosynthesis (porphyrin-containing compound metabolism) in Mucor ambiguus.
